Pathway: Galactose metabolism - Dolichospermum heterosporum
KEGG pathway dht00052
Organism: Dolichospermum heterosporum (Prokaryotes > Bacteria > Cyanobacteriota > Dolichospermum)
The steps and any description are KEGG's general ones. This genome's genes are matched to them by orthology.
Only part of this genome's gene assignments is listed here.
Class: Metabolism > Carbohydrate metabolism

[Reactions]
  UDP-alpha-D-galactose <=> UDP-glucose. UDP-glucose <=> UDP-alpha-D-galactose (R00291, EC 5.1.3.2). Catalysed by UDP-glucose 4-epimerase: galE (NG743_11420).
  D-Tagatose 6-phosphate <=> D-Tagatose 1,6-bisphosphate. D-Tagatose 6-phosphate + ATP <=> D-Tagatose 1,6-bisphosphate + ADP (R03236, EC 2.7.1.11). Catalysed by ATP-dependent phosphofructokinase / diphosphate-dependent phosphofructokinase: NG743_15565.
  alpha-D-Glucose <=> alpha-D-Glucose 6-phosphate. ATP + alpha-D-Glucose <=> ADP + alpha-D-Glucose 6-phosphate (R01786, EC 2.7.1.2). Catalysed by glucokinase: NG743_26415.
